Purine biosynthesis in Oleidesulfovibrio alaskensis G20

Genome GCF_000012665.1 (Thermodesulfobacteriota); 16 of 20 orthologous groups present.

- PurF, Glutamine phosphoribosylpyrophosphate amidotransferase (COG0034; EC 2.4.2.14): DDE_RS01450 (WP_011366475.1, 462 aa)
- PurD, Phosphoribosylamine-glycine ligase (COG0151; EC 6.3.4.13): DDE_RS15860 (WP_011369158.1, 423 aa)
- PurN, Folate-dependent phosphoribosylglycinamide formyltransferase (COG0299; EC 2.1.2.2): DDE_RS13015 (WP_011368635.1, 224 aa)
- PurT, Formate-dependent phosphoribosylglycinamide formyltransferase (COG0027; EC 2.1.2.-): DDE_RS12745 (WP_011368582.1, 393 aa)
- PurL1, Phosphoribosylformylglycinamidine (FGAM) synthase, synthetase domain (COG0046; EC 6.3.5.3): DDE_RS14655 (WP_011368939.1, 993 aa)
- PurL2, Phosphoribosylformylglycinamidine (FGAM) synthase, glutamine amidotransferase domain (COG0047; EC 6.3.5.3): DDE_RS08010 (WP_011367691.1, 269 aa)
- PurS, Phosphoribosylformylglycinamidine (FGAM) synthase, PurS subunit (COG1828; EC 6.3.5.3): DDE_RS14655 (WP_011368939.1, 993 aa)
- PurM, Phosphoribosylaminoimidazole (AIR) synthetase (COG0150; EC 6.3.3.1): DDE_RS07605 (WP_011367619.1, 351 aa)
- PurE, Phosphoribosylcarboxyaminoimidazole (NCAIR) mutase (COG0041; EC 5.4.99.18): DDE_RS15865 (WP_011369159.1, 168 aa)
- PurC, Phosphoribosylaminoimidazole-succinocarboxamide (SAICAR) synthase (COG0152; EC 6.3.2.6): DDE_RS04560 (WP_011367048.1, 298 aa)
- PurB, Adenylosuccinate lyase (COG0015; EC 4.3.2.2): DDE_RS13810 (WP_011368778.1, 431 aa)
- PurH, Phosphoribosylaminoimidazolecarboxamide formyltransferase (AICAR transformylase) (COG0138; EC 2.1.2.3): DDE_RS00710 (WP_011366334.1, 424 aa), DDE_RS01655 (WP_011366514.1, 199 aa)
- PurA, Adenylosuccinate synthase (COG0104; EC 6.3.4.4): DDE_RS00725 (WP_011366337.1, 427 aa)
- GuaB, IMP dehydrogenase/GMP reductase (COG0516; EC 1.1.1.205): DDE_RS06645 (WP_011367437.1, 485 aa)
- GuaA1, GMP synthase, glutamine amidotransferase domain (COG0518; EC 6.3.5.2): DDE_RS06640 (WP_011367436.1, 516 aa)
- GuaA2, GMP synthase, PP-ATPase domain/subunit (COG0519; EC 6.3.5.2): DDE_RS06640 (WP_011367436.1, 516 aa)
Not found in this genome: PurU (COG0788), PurK (COG0026), PurP (COG1759), PurO (COG3363)
